L-methionine biosynthesis via salvage pathway in Vagococcus carniphilus

Class: Amino-acid biosynthesis. Proteins placed by automatic annotation (unreviewed entries).

Sub-pathway: S-methyl-5-thio-alpha-D-ribose 1-phosphate from S-methyl-5'-thioadenosine (hydrolase route)
Step 1 of 2: adenosylhomocysteine nucleosidase (EC 3.2.2.9); methylthioadenosine nucleosidase (EC 3.2.2.16). Genes: mtnN (CBF28_10955, A0A430AWA8)
  S-methyl-5'-thioadenosine + H2O = 5-(methylsulfanyl)-D-ribose + adenine [RHEA:13617]
  5'-deoxyadenosine + H2O = 5-deoxy-D-ribose + adenine [RHEA:29859]
  S-adenosyl-L-homocysteine + H2O = S-(5-deoxy-D-ribos-5-yl)-L-homocysteine + adenine [RHEA:17805]

Not placed at a step:
Other members. Genes: CBF28_07550 (A0A430B3J4), CBF28_05610 (A0A430B6G4)
